Membrane Lipid Metabolism in Flavobacterium haoranii DSM 22807
Subsystem of EMBL GEMs Flavobacterium haoranii DSM 22807, a genome-scale metabolic model of Flavobacterium haoranii DSM 22807. It holds 44 reactions and 21 genes.
The model file names no subsystems; reactions are grouped by the subsystem or pathway that their identifiers have in BiGG, VMH, KEGG or MetaCyc, so a group may be only a fragment of its pathway.

1. Acetyl-CoA C-acyltransferase (decanoyl-CoA) (r) (ACACT5r), EC 2.3.1.9
   3-Oxododecanoyl-CoA + CoA → Acetyl-CoA + Decanoyl-CoA (n-C10:0CoA)  (cytosol)
   Genes: WP_072785701.1

2. Acetyl-CoA C-acetyltransferase (ACACT1r), EC 2.3.1.9
   2 Acetyl-CoA ⇌ Acetoacetyl-CoA + CoA  (cytosol)
   Genes: WP_072783889.1 or WP_072785701.1

3. 3-hydroxyacyl-CoA dehydrogenase (acetoacetyl-CoA) (HACD1), EC 1.1.1.35
   Acetoacetyl-CoA + H+ + NADH ⇌ (S)-3-Hydroxybutanoyl-CoA + NAD+  (cytosol)
   Genes: WP_072785367.1

4. 3-hydroxyacyl-CoA dehydratase (3-hydroxybutanoyl-CoA) (ECOAH1), EC 4.2.1.55
   (S)-3-Hydroxybutanoyl-CoA ⇌ Crotonoyl-CoA + H2O  (cytosol)
   Genes: WP_072782628.1

5. Acyl-CoA dehydrogenase (butanoyl-CoA) (ACOAD1f), EC 1.3.99.3
   Butanoyl-CoA + FAD ⇌ Crotonoyl-CoA + FADH2  (cytosol)
   Genes: WP_072784679.1

6. Acetyl-CoA C-acyltransferase (butanoyl-CoA) (r) (ACACT2r), EC 2.3.1.9
   Acetyl-CoA + Butanoyl-CoA ⇌ 3-Oxohexanoyl-CoA + CoA  (cytosol)
   Genes: WP_072785701.1

7. 3-hydroxyacyl-CoA dehydrogenase (3-oxohexanoyl-CoA) (HACD2), EC 1.1.1.35
   3-Oxohexanoyl-CoA + H+ + NADH ⇌ (S)-3-Hydroxyhexanoyl-CoA + NAD+  (cytosol)
   Genes: WP_072785367.1 or WP_072785699.1

8. 3-hydroxyacyl-CoA dehydratase (3-hydroxyhexanoyl-CoA) (ECOAH2), EC 4.2.1.74
   (S)-3-Hydroxyhexanoyl-CoA ⇌ H2O + Trans-Hex-2-enoyl-CoA  (cytosol)
   Genes: WP_072782628.1

9. Acyl-CoA dehydrogenase (hexanoyl-CoA) (ACOAD2f), EC 1.3.99.3
   FAD + Hexanoyl-CoA (n-C6:0CoA) ⇌ FADH2 + Trans-Hex-2-enoyl-CoA  (cytosol)
   Genes: WP_072784679.1

10. Acetyl-CoA C-acyltransferase (hexanoyl-CoA) (r) (ACACT3r), EC 2.3.1.9
   Acetyl-CoA + Hexanoyl-CoA (n-C6:0CoA) ⇌ 3-Oxooctanoyl-CoA + CoA  (cytosol)
   Genes: WP_072785701.1

11. 3-hydroxyacyl-CoA dehydrogenase (3-oxooctanoyl-CoA) (HACD3), EC 1.1.1.35
   3-Oxooctanoyl-CoA + H+ + NADH ⇌ (S)-3-Hydroxyoctanoyl-CoA + NAD+  (cytosol)
   Genes: WP_072785367.1 or WP_072785699.1

12. 3-hydroxyacyl-CoA dehydratase (3-hydroxyoctanoyl-CoA) (ECOAH3), EC 4.2.1.74
   (S)-3-Hydroxyoctanoyl-CoA ⇌ H2O + Trans-Oct-2-enoyl-CoA  (cytosol)
   Genes: WP_072782628.1

13. Acyl-CoA dehydrogenase (octanoyl-CoA) (ACOAD3f), EC 1.3.99.3
   FAD + Octanoyl-CoA (n-C8:0CoA) ⇌ FADH2 + Trans-Oct-2-enoyl-CoA  (cytosol)
   Genes: WP_072784679.1

14. Acetyl-CoA C-acyltransferase (octanoyl-CoA) (r) (ACACT4r), EC 2.3.1.9
   Acetyl-CoA + Octanoyl-CoA (n-C8:0CoA) ⇌ 3-Oxodecanoyl-CoA + CoA  (cytosol)
   Genes: WP_072785701.1

15. 3-hydroxyacyl-CoA dehydrogenase (3-oxodecanoyl-CoA) (HACD4), EC 1.1.1.35
   3-Oxodecanoyl-CoA + H+ + NADH ⇌ (S)-3-Hydroxydecanoyl-CoA + NAD+  (cytosol)
   Genes: WP_072785367.1 or WP_072785699.1

16. 3-hydroxyacyl-CoA dehydratase (3-hydroxydecanoyl-CoA) (ECOAH4), EC 4.2.1.74
   (S)-3-Hydroxydecanoyl-CoA ⇌ Trans-Dec-2-enoyl-CoA + H2O  (cytosol)
   Genes: WP_072782628.1

17. Acyl-CoA dehydrogenase (decanoyl-CoA) (ACOAD4f), EC 1.3.99.3
   Decanoyl-CoA (n-C10:0CoA) + FAD ⇌ Trans-Dec-2-enoyl-CoA + FADH2  (cytosol)
   Genes: WP_072784679.1

18. 3-hydroxyacyl-CoA dehydrogenase (3-oxodecanoyl-CoA) (HACD4i), EC 1.1.1.35
   (S)-3-Hydroxydecanoyl-CoA + NAD+ → 3-Oxodecanoyl-CoA + H+ + NADH  (cytosol)

19. Acetyl-CoA C-acyltransferase (dodecanoyl-CoA) (r) (ACACT6r), EC 2.3.1.9
   Acetyl-CoA + Dodecanoyl-CoA (n-C12:0CoA) ⇌ 3-Oxotetradecanoyl-CoA + CoA  (cytosol)
   Genes: WP_072785701.1

20. 3-hydroxyacyl-CoA dehydrogenase (3-oxotetradecanoyl-CoA) (HACD6), EC 1.1.1.35
   3-Oxotetradecanoyl-CoA + H+ + NADH ⇌ (S)-3-Hydroxytetradecanoyl-CoA + NAD+  (cytosol)
   Genes: WP_072785367.1 or WP_072785699.1

21. 3-hydroxyacyl-CoA dehydratase (3-hydroxytetradecanoyl-CoA) (ECOAH6), EC 4.2.1.74
   (S)-3-Hydroxytetradecanoyl-CoA ⇌ H2O + Trans-Tetradec-2-enoyl-CoA  (cytosol)
   Genes: WP_072782628.1

22. Acyl-CoA dehydrogenase (tetradecanoyl-CoA) (ACOAD6f), EC 1.3.99.3
   FAD + Tetradecanoyl-CoA (n-C14:0CoA) ⇌ FADH2 + Trans-Tetradec-2-enoyl-CoA  (cytosol)
   Genes: WP_072784679.1

23. 3-cis-2-trans-enoyl-CoA isomerase (CTECOAI6), EC 5.3.3.8
   Tetradecenoyl-CoA (n-C14:1CoA) ⇌ Trans-Tetradec-2-enoyl-CoA  (cytosol)
   Genes: WP_072782628.1

24. Acetyl-CoA C-acyltransferase (tetradecanoyl-CoA) (r) (ACACT7r), EC 2.3.1.9
   Acetyl-CoA + Tetradecanoyl-CoA (n-C14:0CoA) ⇌ 3-Oxohexadecanoyl-CoA + CoA  (cytosol)
   Genes: WP_072785701.1

25. 3-hydroxyacyl-CoA dehydrogenase (3-oxohexadecanoyl-CoA) (HACD7), EC 1.1.1.35
   3-Oxohexadecanoyl-CoA + H+ + NADH ⇌ (S)-3-Hydroxyhexadecanoyl-CoA + NAD+  (cytosol)
   Genes: WP_072785367.1 or WP_072785699.1

26. 3-hydroxyacyl-CoA dehydratase (3-hydroxyhexadecanoyl-CoA) (ECOAH7), EC 4.2.1.74
   (S)-3-Hydroxyhexadecanoyl-CoA ⇌ H2O + Trans-Hexadec-2-enoyl-CoA  (cytosol)
   Genes: WP_072782628.1

27. Acyl-CoA dehydrogenase (hexadecanoyl-CoA) (ACOAD7f), EC 1.3.99.3
   FAD + Palmitoyl-CoA (n-C16:0CoA) ⇌ FADH2 + Trans-Hexadec-2-enoyl-CoA  (cytosol)
   Genes: WP_072784679.1

28. 3-cis-2-trans-enoyl-CoA isomerase (CTECOAI7), EC 5.3.3.8
   Hexadecenoyl-CoA (n-C16:1CoA) ⇌ Trans-Hexadec-2-enoyl-CoA  (cytosol)
   Genes: WP_072782628.1

29. Acetyl-CoA acyltransferase (hexadecanoyl-CoA), (r) (ACACT8r)
   3-Oxooctadecanoyl-CoA + CoA ⇌ Acetyl-CoA + Palmitoyl-CoA (n-C16:0CoA)  (cytosol)

30. Acetyl-CoA carboxylase (ACCOAC), EC 6.4.1.2
   Acetyl-CoA + ATP + Bicarbonate → ADP + H+ + Malonyl-CoA + Phosphate  (cytosol)
   Genes: (WP_072784995.1 and WP_072784999.1) or (WP_072780276.1 and WP_072781652.1 and WP_072781904.1 and WP_072781906.1)

31. Malonyl-CoA-ACP transacylase (MCOATA), EC 2.3.1.86
   Acyl carrier protein + Malonyl-CoA ⇌ CoA + Malonyl-[acyl-carrier protein]  (cytosol)

32. Beta-ketoacyl-ACP synthase (KAS14), EC 2.3.1.86
   Acetyl-ACP + H+ + Malonyl-[acyl-carrier protein] → Acyl carrier protein + Acetoacetyl-ACP + CO2  (cytosol)
   Genes: WP_072781050.1 or WP_072782028.1 or WP_072783391.1 or (WP_072782028.1 and WP_072784592.1)

33. Acetyl-CoA ACP transacylase (ACOATA), EC 2.3.1.86
   Acyl carrier protein + Acetyl-CoA ⇌ Acetyl-ACP + CoA  (cytosol)
   Genes: WP_072780478.1 or WP_072781050.1 or WP_072782028.1 or WP_072783391.1 or WP_072784592.1 or (WP_002988156.1 and WP_072780478.1)

34. Beta-ketoacyl-ACP synthase (2) (KAS15), EC 2.3.1.180
   Acetyl-CoA + H+ + Malonyl-[acyl-carrier protein] → Acetoacetyl-ACP + CO2 + CoA  (cytosol)
   Genes: WP_072780478.1 or WP_072781050.1 or WP_072782028.1 or WP_072783391.1 or (WP_072782028.1 and WP_072784592.1)

35. 3-hydroxy-myristoyl-ACP synthesis (KAS16)
   Dodecanoyl-ACP (n-C12:0ACP) + 2 H+ + Malonyl-[acyl-carrier protein] + NADPH → (R)-3-Hydroxytetradecanoyl-[acyl-carrier protein] + Acyl carrier protein + CO2 + NADP+  (cytosol)
   Genes: (WP_072782028.1 and WP_084656875.1) or (WP_072782028.1 and WP_072783734.1 and WP_072784592.1) or (WP_072782028.1 and WP_072784592.1 and WP_072784619.1)

36. Malonyl-ACP decarboxylase (MACPD), EC 4.1.1.87
   H+ + Malonyl-[acyl-carrier protein] → Acetyl-ACP + CO2  (cytosol)
   Genes: WP_072781050.1 or WP_072782028.1 or WP_072783391.1

37. Acyl-CoA dehydrogenase (dodecanoyl-CoA) (ACOAD5f), EC 1.3.99.3
   Dodecanoyl-CoA (n-C12:0CoA) + FAD → Trans-Dodec-2-enoyl-CoA + FADH2  (cytosol)
   Genes: WP_072784679.1

38. 3-hydroxyacyl-CoA dehydratase (3-hydroxydodecanoyl-CoA) (ECOAH5), EC 4.2.1.74
   (S)-3-Hydroxydodecanoyl-CoA ⇌ Trans-Dodec-2-enoyl-CoA + H2O  (cytosol)
   Genes: WP_072782628.1

39. Acyl-CoA dehydrogenase (octadecanoyl-CoA) (ACOAD8f)
   FAD + Stearoyl-CoA (n-C18:0CoA) ⇌ FADH2 + Trans-Octadec-2-enoyl-CoA  (cytosol)
   Genes: WP_072784679.1

40. 3-cis-2-trans-enoyl-CoA isomerase (CTECOAI8), EC 5.3.3.8
   Octadecenoyl-CoA (n-C18:1CoA) ⇌ Trans-Octadec-2-enoyl-CoA  (cytosol)
   Genes: WP_072782628.1

41. 3-hydroxyacyl-CoA dehydratase (3-hydroxyoctadecanoyl-CoA) (ECOAH8), EC 4.2.1.134
   (S)-3-Hydroxyoctadecanoyl-CoA ⇌ H2O + Trans-Octadec-2-enoyl-CoA  (cytosol)
   Genes: WP_072782628.1

42. 3-hydroxyacyl-CoA dehydrogenase (3-oxododecanoyl-CoA) (HACD5), EC 1.1.1.35
   3-Oxododecanoyl-CoA + H+ + NADH ⇌ (S)-3-Hydroxydodecanoyl-CoA + NAD+  (cytosol)
   Genes: WP_072785367.1 or WP_072785699.1

43. 3-hydroxyacyl-CoA dehydrogenase (3-oxooctadecanoyl-CoA), peroxisomal (HACD8), EC 1.1.1.35
   3-Oxooctadecanoyl-CoA + H+ + NADH ⇌ (S)-3-Hydroxyoctadecanoyl-CoA + NAD+  (cytosol)
   Genes: WP_072785367.1

44. 3-hydroxyacyl-CoA dehydrogenase (3-oxooctadecanoyl-CoA) (HACD8i), EC 1.1.1.35
   (S)-3-Hydroxyoctadecanoyl-CoA + NAD+ → 3-Oxooctadecanoyl-CoA + H+ + NADH  (cytosol)

Genes: WP_072783889.1, WP_072785701.1, WP_072784995.1, WP_072784999.1, WP_072780276.1, WP_072781652.1, WP_072781904.1, WP_072781906.1, WP_072784679.1, WP_072780478.1, WP_072781050.1, WP_072782028.1, WP_072783391.1, WP_072784592.1, WP_002988156.1, WP_072782628.1, WP_072785367.1, WP_072785699.1, WP_084656875.1, WP_072783734.1, WP_072784619.1